Organism: Capsella rubella
Source: PlantRegMap
Method: promoter scan with the factor's binding motif, no further support

Genes with the motif in their promoter (344):
Carubv10024025m.g, Carubv10004639m.g, Carubv10028185m.g, Carubv10000482m.g, Carubv10027729m.g, Carubv10022179m.g, Carubv10011487m.g, Carubv10024430m.g, Carubv10004240m.g, Carubv10014655m.g, Carubv10007605m.g, Carubv10013503m.g, Carubv10027434m.g, Carubv10020231m.g, Carubv10015463m.g, Carubv10022590m.g, Carubv10016691m.g, Carubv10003262m.g, Carubv10024826m.g, Carubv10024714m.g, Carubv10007521m.g, Carubv10013595m.g, Carubv10027866m.g, Carubv10006073m.g, Carubv10006530m.g,
Carubv10010844m.g, Carubv10015911m.g, Carubv10025046m.g, Carubv10027701m.g, Carubv10018453m.g, Carubv10004577m.g, Carubv10025296m.g, Carubv10013117m.g, Carubv10027327m.g, Carubv10014229m.g, Carubv10000427m.g, Carubv10027560m.g, Carubv10028058m.g, Carubv10016392m.g, Carubv10026642m.g, Carubv10018852m.g, Carubv10021834m.g, Carubv10021263m.g, Carubv10012656m.g, Carubv10005901m.g, Carubv10017610m.g, Carubv10009550m.g, Carubv10011935m.g, Carubv10022015m.g, Carubv10011316m.g,
Carubv10006942m.g, Carubv10022835m.g, Carubv10023314m.g, Carubv10000646m.g, Carubv10016084m.g, Carubv10019813m.g, Carubv10021591m.g, Carubv10007228m.g, Carubv10011624m.g, Carubv10024812m.g, Carubv10011977m.g, Carubv10015938m.g, Carubv10005674m.g, Carubv10022769m.g, Carubv10020240m.g, Carubv10013125m.g, Carubv10020752m.g, Carubv10003606m.g, Carubv10024190m.g, Carubv10018661m.g, Carubv10027748m.g, Carubv10023845m.g, Carubv10001229m.g, Carubv10026084m.g, Carubv10012203m.g,
Carubv10012370m.g, Carubv10004697m.g, Carubv10023810m.g, Carubv10006390m.g, Carubv10002706m.g, Carubv10007726m.g, Carubv10019413m.g, Carubv10022300m.g, Carubv10025419m.g, Carubv10013054m.g, Carubv10011140m.g, Carubv10005649m.g, Carubv10010133m.g, Carubv10023135m.g, Carubv10017671m.g, Carubv10019827m.g, Carubv10002542m.g, Carubv10006322m.g, Carubv10022252m.g, Carubv10013224m.g, Carubv10028645m.g, Carubv10020375m.g, Carubv10028659m.g, Carubv10001744m.g, Carubv10014612m.g,
Carubv10000007m.g, Carubv10000423m.g, Carubv10023366m.g, Carubv10004324m.g, Carubv10027082m.g, Carubv10008151m.g, Carubv10001926m.g, Carubv10018393m.g, Carubv10025152m.g, Carubv10018811m.g, Carubv10014854m.g, Carubv10024773m.g, Carubv10012567m.g, Carubv10020368m.g, Carubv10016771m.g, Carubv10000551m.g, Carubv10012779m.g, Carubv10016458m.g, Carubv10000006m.g, Carubv10006191m.g, Carubv10014766m.g, Carubv10023706m.g, Carubv10013420m.g, Carubv10018350m.g, Carubv10016097m.g,
Carubv10000271m.g, Carubv10006178m.g, Carubv10015746m.g, Carubv10015115m.g, Carubv10026961m.g, Carubv10019126m.g, Carubv10001318m.g, Carubv10022842m.g, Carubv10026775m.g, Carubv10024398m.g, Carubv10003648m.g, Carubv10012542m.g, Carubv10022196m.g, Carubv10004380m.g, Carubv10023415m.g, Carubv10006936m.g, Carubv10016830m.g, Carubv10021951m.g, Carubv10017424m.g, Carubv10027334m.g, Carubv10016909m.g, Carubv10025845m.g, Carubv10021210m.g, Carubv10025551m.g, Carubv10001656m.g,
Carubv10025732m.g, Carubv10027669m.g, Carubv10021563m.g, Carubv10027263m.g, Carubv10022666m.g, Carubv10014266m.g, Carubv10011156m.g, Carubv10011633m.g, Carubv10004200m.g, Carubv10012635m.g, Carubv10026564m.g, Carubv10010007m.g, Carubv10015281m.g, Carubv10007503m.g, Carubv10017853m.g, Carubv10026524m.g, Carubv10022265m.g, Carubv10013044m.g, Carubv10017895m.g, Carubv10002761m.g, Carubv10022097m.g, Carubv10005874m.g, Carubv10005350m.g, Carubv10019547m.g, Carubv10007411m.g,
Carubv10001118m.g, Carubv10002764m.g, Carubv10006837m.g, Carubv10022257m.g, Carubv10010495m.g, Carubv10002811m.g, Carubv10007139m.g, Carubv10011627m.g, Carubv10023795m.g, Carubv10023170m.g, Carubv10016271m.g, Carubv10010281m.g, Carubv10006298m.g, Carubv10007886m.g, Carubv10000700m.g, Carubv10011360m.g, Carubv10014731m.g, Carubv10013560m.g, Carubv10016814m.g, Carubv10020803m.g, Carubv10002734m.g, Carubv10002753m.g, Carubv10017695m.g, Carubv10022036m.g, Carubv10019156m.g,
Carubv10027813m.g, Carubv10002462m.g, Carubv10018660m.g, Carubv10015539m.g, Carubv10010843m.g, Carubv10023545m.g, Carubv10026991m.g, Carubv10012152m.g, Carubv10018005m.g, Carubv10004855m.g, Carubv10011047m.g, Carubv10003753m.g, Carubv10012928m.g, Carubv10012211m.g, Carubv10011634m.g, Carubv10025258m.g, Carubv10024318m.g, Carubv10001309m.g, Carubv10019022m.g, Carubv10022642m.g, Carubv10023540m.g, Carubv10015581m.g, Carubv10004612m.g, Carubv10021814m.g, Carubv10017590m.g,
Carubv10001043m.g, Carubv10026000m.g, Carubv10027032m.g, Carubv10015477m.g, Carubv10025872m.g, Carubv10011724m.g, Carubv10014509m.g, Carubv10001410m.g, Carubv10011759m.g, Carubv10014946m.g, Carubv10023351m.g, Carubv10008274m.g, Carubv10002694m.g, Carubv10009164m.g, Carubv10013337m.g, Carubv10000146m.g, Carubv10016817m.g, Carubv10007535m.g, Carubv10004621m.g, Carubv10011369m.g, Carubv10026916m.g, Carubv10002618m.g, Carubv10025869m.g, Carubv10021288m.g, Carubv10024944m.g,
Carubv10027978m.g, Carubv10000201m.g, Carubv10007150m.g, Carubv10023933m.g, Carubv10013275m.g, Carubv10008813m.g, Carubv10019009m.g, Carubv10005101m.g, Carubv10017570m.g, Carubv10008541m.g, Carubv10026368m.g, Carubv10001713m.g, Carubv10018803m.g, Carubv10008240m.g, Carubv10003598m.g, Carubv10000547m.g, Carubv10006300m.g, Carubv10027027m.g, Carubv10000124m.g, Carubv10024930m.g, Carubv10011460m.g, Carubv10023608m.g, Carubv10005198m.g, Carubv10014234m.g, Carubv10014976m.g,
Carubv10017352m.g, Carubv10017943m.g, Carubv10000851m.g, Carubv10017479m.g, Carubv10011280m.g, Carubv10013479m.g, Carubv10017365m.g, Carubv10021273m.g, Carubv10016680m.g, Carubv10016179m.g, Carubv10015459m.g, Carubv10003386m.g, Carubv10015449m.g, Carubv10019507m.g, Carubv10002190m.g, Carubv10006020m.g, Carubv10021227m.g, Carubv10009689m.g, Carubv10004018m.g, Carubv10022656m.g, Carubv10018989m.g, Carubv10016003m.g, Carubv10002139m.g, Carubv10022413m.g, Carubv10015401m.g,
Carubv10022086m.g, Carubv10001824m.g, Carubv10028212m.g, Carubv10000409m.g, Carubv10011572m.g, Carubv10023098m.g, Carubv10017418m.g, Carubv10020257m.g, Carubv10019157m.g, Carubv10002025m.g, Carubv10021901m.g, Carubv10012291m.g, Carubv10022240m.g, Carubv10020348m.g, Carubv10008430m.g, Carubv10013269m.g, Carubv10016435m.g, Carubv10010821m.g, Carubv10015896m.g, Carubv10003344m.g, Carubv10003897m.g, Carubv10028018m.g, Carubv10017076m.g, Carubv10011747m.g, Carubv10028081m.g,
Carubv10017820m.g, Carubv10006486m.g, Carubv10004061m.g, Carubv10018893m.g, Carubv10003980m.g, Carubv10011578m.g, Carubv10027239m.g, Carubv10019327m.g, Carubv10011477m.g, Carubv10020242m.g, Carubv10018040m.g, Carubv10004777m.g, Carubv10008650m.g, Carubv10013906m.g, Carubv10018308m.g, Carubv10016463m.g, Carubv10025173m.g, Carubv10015137m.g, Carubv10017380m.g

Regulon: Carubv10010013m.g targets
